Acetyl-CoA biosynthesis in Shinella kummerowiae

Class: Metabolic intermediate biosynthesis. Proteins placed by automatic annotation (unreviewed entries).

Sub-pathway: acetyl-CoA from acetate
Step 1 of 2: acetate kinase (EC 2.7.2.1). Genes: ackA (GR138_29390, A0A6N8SJS7)
  acetate + ATP = acetyl phosphate + ADP [RHEA:11352]
